# Tryptophan metabolism - Enterococcus saccharolyticus
KEGG pathway esy00380
Organism: Enterococcus saccharolyticus (Prokaryotes > Bacteria > Bacilli > Enterococcus)
The steps and any description are KEGG's general ones. This genome's genes are matched to them by orthology.
Only part of this genome's gene assignments is listed here.
Class: Metabolism > Amino acid metabolism

## Reactions
  2-Oxoadipate => Glutaryl-CoA. 2-Oxoadipate + CoA + NAD+ <=> Glutaryl-CoA + CO2 + NADH + H+ (R01933, EC 1.2.1.-). Catalysed by dihydrolipoyl dehydrogenase: lpdA (ACMHDP_03590).
